Pathway: Cell cycle - Caulobacter - Roseomonas gilardii
KEGG pathway rgi04112
Organism: Roseomonas gilardii (Prokaryotes > Bacteria > Alphaproteobacteria > Roseomonas)
The steps and any description are KEGG's general ones. This genome's genes are matched to them by orthology.
Class: Cellular Processes > Cell growth and death

Cell cycle progression of Caulobacter crescentus is implemented by an elaborate transcriptional regulatory network. During the life cycle, Caulobacter divides asymmetrically producing two distinct cell types with specialized development programs. The sessile stalked cell immediately initiates a new round of division cycle, whereas the motile swarmer cell remains in the G1 phase for a defined interval before differentiating into the stalked cell and entering into the S phase. The division process is centered around three master regulator proteins, DnaA, GcrA, and CtrA. DnaA and GcrA together drive the synthesis of proteins needed to complete DNA replication. CtrA controls the transcription of a diverse group of genes, which are required for essential morphological, metabolic, and cell cycle events.

## Interactions and regulation (reference wiring, genes placed by orthology)
- RGI145_12065 [dnaA] induces expression of RGI145_14740 [dnaB].
- RGI145_14845 [cckA] activates RGI145_05665 [chpT] by phosphorylation.
- RGI145_05665 [chpT] activates RGI145_05680 [ctrA] by phosphorylation.
- RGI145_05680 [ctrA] induces expression of RGI145_13355 [ftsQ], RGI145_13365 [ftsZ], RGI145_13360 [ftsA], RGI145_13330 [ftsW], RGI145_03710 [murG]/RGI145_13335 [murG], RGI145_14425 [ccrM] and RGI145_07785 [pleD].
- RGI145_10475 [lon] inhibits RGI145_14425 [ccrM].
- The complex of RGI145_10485 [clpP] + RGI145_10480 [clpX] inhibits RGI145_05680 [ctrA].

## Genes
- RGI145_10475: endopeptidase La [K01338; EC 3.4.21.53]
- RGI145_10485: ATP-dependent Clp endopeptidase, proteolytic subunit ClpP [K01358; EC 3.4.21.92]
- RGI145_12065: chromosomal replication initiation protein DnaA [K02313]
- RGI145_14740: replicative DNA helicase [K02314; EC 5.6.2.3]
- RGI145_07785: PleD family two-component system response regulator [K02488; EC 2.7.7.65]
- RGI145_03710: hypothetical protein [K02563; EC 2.4.1.227]
- RGI145_13335: undecaprenyldiphospho-muramoylpentapeptide beta-N-acetylglucosaminyltransferase [K02563; EC 2.4.1.227]
- RGI145_13365: cell division protein FtsZ [K03531]
- RGI145_10480: ATP-dependent protease ATP-binding subunit ClpX [K03544]
- RGI145_13330: cell division protein FtsW [K03588; EC 2.4.99.28]
- RGI145_13355: cell division protein FtsQ [K03589]
- RGI145_13360: cell division protein FtsA [K03590]
- RGI145_10285: RIP metalloprotease RseP [K11749; EC 3.4.24.-]
- RGI145_14425: modification methylase [K13581; EC 2.1.1.72]
- RGI145_05680: DNA-binding response regulator [K13584]
- RGI145_14845: hypothetical protein [K13587; EC 2.7.13.3]
- RGI145_05665: hypothetical protein [K13588]
